Fatty acid degradation - Cyanobacterium sp. HL-69
KEGG pathway cyl00071
Organism: Cyanobacterium sp. HL-69 (Prokaryotes > Bacteria > Cyanobacteriota > Cyanobacterium)
Derived from the reference map by orthology, which does not show that the pathway is active here.
Class: Metabolism > Lipid metabolism

## Reactions
  Hexadecanoic acid <=> Palmitoyl-CoA. ATP + Hexadecanoic acid + CoA <=> AMP + Palmitoyl-CoA + Diphosphate (R01280, EC 6.2.1.3). Catalysed by long-chain-fatty-acid---CoA ligase: fadD (AA637_14200).
  Primary alcohol <=> Aldehyde. Primary alcohol + NAD+ <=> Aldehyde + NADH + H+ (R00623, EC 1.1.1.1). Catalysed by S-(hydroxymethyl)glutathione dehydrogenase / alcohol dehydrogenase: frmA (AA637_09520); acetaldehyde dehydrogenase / alcohol dehydrogenase: adhE (AA637_04855).
  Aldehyde <=> Fatty acid. Aldehyde + NAD+ + H2O <=> Fatty acid + NADH + H+ (R00631, EC 1.2.1.3). Catalysed by aldehyde dehydrogenase (NAD+): AA637_00960.

## Modules complete in this genome
  beta-Oxidation, acyl-CoA synthesis (M00086)
